A KEGG organism pathway
Organism: Desertifilum tharense (Prokaryotes > Bacteria > Cyanobacteriota > Desertifilum)
Derived from the reference map by orthology, which does not show that the pathway is active here.
Only part of this genome's gene assignments is listed here.

[Genes]
- groL (BH720_008155): chaperonin GroEL [K04077; EC 5.6.1.7]
- groL (BH720_014995): chaperonin GroEL [K04077; EC 5.6.1.7]

Name of this pathway: Integrated stress response (ISR) signaling pathway - Desertifilum tharense
KEGG pathway dtb04156
Class: Cellular Processes > Cell growth and death
